Pathway: Nucleotide excision repair - Phasianus colchicus (Ring-necked pheasant)
KEGG pathway pcoc03420
Organism: Phasianus colchicus (Ring-necked pheasant) (Eukaryotes > Animals > Birds > Galliformes)
The steps and any description are KEGG's general ones. This genome's genes are matched to them by orthology.
Class: Genetic Information Processing > Replication and repair

[Genes]
  RBX1 (116233383): E3 ubiquitin-protein ligase RBX1 [K03868; EC 2.3.2.32]
  CUL4B (116234896): cullin-4B [K10609]
  CUL4A (116242810): cullin-4A [K10609]
  DDB1 (116243026): DNA damage-binding protein 1 [K10610]
  DDB2 (116229153): DNA damage-binding protein 2 isoform X1 [K10140]
  XPC (116237918): DNA repair protein complementing XP-C cells [K10838]
  RAD23B (116238198): UV excision repair protein RAD23 homolog B [K10839]
  RAD23A (116243092): UV excision repair protein RAD23 homolog A [K10839]
  CETN2 (116229719): centrin-2 [K10840]
  ERCC8 (116236675): DNA excision repair protein ERCC-8 isoform X1 [K10570]
  ERCC6 (116238174): DNA excision repair protein ERCC-6 isoform X1 [K10841]
  UVSSA (116225729): UV-stimulated scaffold protein A [K23720]
  POLR2A (116240203): DNA-directed RNA polymerase II subunit RPB1 [K03006; EC 2.7.7.6]
  POLR2B (116231140): DNA-directed RNA polymerase II subunit RPB2 [K03010; EC 2.7.7.6]
  POLR2C (116243821): DNA-directed RNA polymerase II subunit RPB3 [K03011]
  POLR2D (116236355): DNA-directed RNA polymerase II subunit RPB4 [K03012]
  POLR2E (116235805): DNA-directed RNA polymerases I, II, and III subunit RPABC1 [K03013]
  POLR2F (116233335): DNA-directed RNA polymerases I, II, and III subunit RPABC2 [K03014]
  POLR2H (116235408): DNA-directed RNA polymerases I, II, and III subunit RPABC3 isoform X1 [K03016]
  POLR2I (116238842): DNA-directed RNA polymerase II subunit RPB9 [K03017]
  POLR2L (116239011): DNA-directed RNA polymerases I, II, and III subunit RPABC5 [K03007]
  POLR2K (116227647): DNA-directed RNA polymerases I, II, and III subunit RPABC4 [K03009]
  POLR2J (116228159): DNA-directed RNA polymerase II subunit RPB11-a [K03008]
  CDK7 (116239926): cyclin-dependent kinase 7 isoform X1 [K02202; EC 2.7.11.22, 2.7.11.23]
  MNAT1 (116236609): CDK-activating kinase assembly factor MAT1 [K10842]
  CCNH (116239741): cyclin-H isoform X1 [K06634]
  ERCC3 (116227345): general transcription and DNA repair factor IIH helicase subunit XPB [K10843; EC 5.6.2.4]
  GTF2H5 (116241007): general transcription factor IIH subunit 5 [K10845]
  GTF2H1 (116242859): general transcription factor IIH subunit 1 [K03141]
  116236222: general transcription factor IIH subunit 2 isoform X1 [K03142]
  GTF2H3 (116228646): general transcription factor IIH subunit 3 [K03143]
  ERCC5 (116242742): DNA repair protein complementing XP-G cells-like [K10846]
  XPA (116239456): DNA repair protein complementing XP-A cells [K10847]
  RPA1 (116228084): replication protein A 70 kDa DNA-binding subunit [K07466]
  RPA2 (116230127): replication protein A 32 kDa subunit [K10739]
  RPA3 (116243300): replication protein A 14 kDa subunit isoform X1 [K10740]
  ERCC4 (116237638): DNA repair endonuclease XPF [K10848; EC 3.1.-.-]
  POLD2 (116231332): DNA polymerase delta subunit 2 [K02328]
  POLD3 (116237117): DNA polymerase delta subunit 3 [K03504]
  POLD4 (116243042): DNA polymerase delta subunit 4 [K03505]
  POLE (116228384): DNA polymerase epsilon catalytic subunit A [K02324; EC 2.7.7.7]
  POLE2 (116234579): DNA polymerase epsilon subunit 2 isoform X1 [K02325; EC 2.7.7.7]
  POLE3 (116234133): DNA polymerase epsilon subunit 3 [K02326; EC 2.7.7.7]
  POLE4 (116236185): DNA polymerase epsilon subunit 4 [K03506; EC 2.7.7.7]
  PCNA (116238387): proliferating cell nuclear antigen [K04802]
  RFC1 (116225858): replication factor C subunit 1 isoform X1 [K10754]
  RFC2 (116228191): replication factor C subunit 2 [K10755]
  RFC4 (116235419): replication factor C subunit 4 [K10755]
  RFC5 (116228341): replication factor C subunit 5 [K10756]
  RFC3 (116244175): replication factor C subunit 3 [K10756]
  LIG1 (116239048): DNA ligase 1 [K10747; EC 6.5.1.1, 6.5.1.6, 6.5.1.7]
